A KEGG organism pathway
Organism: Bifidobacterium pullorum subsp. gallinarum (Prokaryotes > Bacteria > Actinomycetota > Bifidobacterium)
Derived from the reference map by orthology, which does not show that the pathway is active here.

## Genes
- secE (ESN35_09395): preprotein translocase subunit SecE [K03073]
- secG (ESN35_05330): preprotein translocase subunit SecG [K03075]
- secY (ESN35_08905): preprotein translocase subunit SecY [K03076]
- ESN35_05450: preprotein translocase subunit YajC [K03210]
- yidC (ESN35_00315): membrane protein insertase YidC [K03217]
- secA (ESN35_03850): preprotein translocase subunit SecA [K03070; EC 7.4.2.8]
- ftsY (ESN35_01135): signal recognition particle-docking protein FtsY [K03110]
- ESN35_09600: signal recognition particle protein [K03106; EC 3.6.5.4]

This pathway is Bacterial secretion system - Bifidobacterium pullorum subsp. gallinarum.
KEGG pathway bgx03070
Class: Environmental Information Processing > Membrane transport

Gram-negative bacteria secrete a wide range of proteins whose functions include biogenesis of organelles, such as pilli and flagella, nutrient acquisition, virulence, and efflux of drugs and other toxins. Six distinct secretion systems have been shown to mediate protein export through the inner and outer membranes of Gram-negative bacteria. These pathways are highly conserved throughout the Gram-negative bacterial species. In Gram-positive bacteria, secreted proteins are commonly translocated across the single membrane by the Sec pathway or the two-arginine (Tat) pathway.
